# Fatty acid biosynthesis - Methylobacillus flagellatus
KEGG pathway mfa00061
Organism: Methylobacillus flagellatus (Prokaryotes > Bacteria > Betaproteobacteria > Methylobacillus)
Projected from a reference pathway through KEGG orthologs, so not all of it need apply to this organism.
Class: Metabolism > Lipid metabolism

Fatty acid biosynthesis, elongation (module M00083, complete in this genome):
(1) Acetyl-[acyl-carrier protein] + Malonyl-[acyl-carrier protein] => Acetoacetyl-[acp]. Acetyl-[acyl-carrier protein] + Malonyl-[acyl-carrier protein] <=> Acetoacetyl-[acp] + CO2 + Acyl-carrier protein (R04355, EC 2.3.1.179, 2.3.1.41). Catalysed by 3-oxoacyl-[acyl-carrier-protein] synthase I: Mfla_1893; 3-oxoacyl-[acyl-carrier-protein] synthase II: Mfla_1503.
(2) Acetoacetyl-[acp] <=> (3R)-3-Hydroxybutanoyl-[acyl-carrier protein]. (3R)-3-Hydroxybutanoyl-[acyl-carrier protein] + NADP+ <=> Acetoacetyl-[acp] + NADPH + H+ (R04533, EC 1.1.1.100). Catalysed by 3-oxoacyl-[acyl-carrier protein] reductase: Mfla_1505, Mfla_2669, Mfla_1785.
(3) (3R)-3-Hydroxybutanoyl-[acyl-carrier protein] <=> But-2-enoyl-[acyl-carrier protein]. (3R)-3-Hydroxybutanoyl-[acyl-carrier protein] <=> But-2-enoyl-[acyl-carrier protein] + H2O (R04428, EC 4.2.1.59). Catalysed by 3-hydroxyacyl-[acyl-carrier protein] dehydratase / trans-2-decenoyl-[acyl-carrier protein] isomerase: Mfla_1894; 3-hydroxyacyl-[acyl-carrier-protein] dehydratase: Mfla_1519.
(4) But-2-enoyl-[acyl-carrier protein] <=> Butyryl-[acp]. Butyryl-[acp] + NAD+ <=> But-2-enoyl-[acyl-carrier protein] + NADH + H+ (R04429, EC 1.3.1.9). Catalysed by enoyl-[acyl-carrier protein] reductase / trans-2-enoyl-CoA reductase (NAD+): Mfla_1676.
(5) Butyryl-[acp] + Malonyl-[acyl-carrier protein] => 3-Oxohexanoyl-[acp]. Butyryl-[acp] + Malonyl-[acyl-carrier protein] <=> 3-Oxohexanoyl-[acp] + CO2 + Acyl-carrier protein (R04952, EC 2.3.1.179, 2.3.1.41). Catalysed by 3-oxoacyl-[acyl-carrier-protein] synthase I: Mfla_1893; 3-oxoacyl-[acyl-carrier-protein] synthase II: Mfla_1503.
(6) 3-Oxohexanoyl-[acp] <=> (3R)-3-Hydroxyhexanoyl-[acyl-carrier protein]. (3R)-3-Hydroxyhexanoyl-[acyl-carrier protein] + NADP+ <=> 3-Oxohexanoyl-[acp] + NADPH + H+ (R04953, EC 1.1.1.100). Catalysed by 3-oxoacyl-[acyl-carrier protein] reductase: Mfla_1505, Mfla_2669, Mfla_1785.
(7) (3R)-3-Hydroxyhexanoyl-[acyl-carrier protein] <=> trans-Hex-2-enoyl-[acp]. (3R)-3-Hydroxyhexanoyl-[acyl-carrier protein] <=> trans-Hex-2-enoyl-[acp] + H2O (R04954, EC 4.2.1.59). Catalysed by 3-hydroxyacyl-[acyl-carrier protein] dehydratase / trans-2-decenoyl-[acyl-carrier protein] isomerase: Mfla_1894; 3-hydroxyacyl-[acyl-carrier-protein] dehydratase: Mfla_1519.
(8) trans-Hex-2-enoyl-[acp] <=> Hexanoyl-[acp]. Hexanoyl-[acp] + NAD+ <=> trans-Hex-2-enoyl-[acp] + NADH + H+ (R04955, EC 1.3.1.9). Catalysed by enoyl-[acyl-carrier protein] reductase / trans-2-enoyl-CoA reductase (NAD+): Mfla_1676.
(9) Hexanoyl-[acp] + Malonyl-[acyl-carrier protein] => 3-Oxooctanoyl-[acp]. Hexanoyl-[acp] + Malonyl-[acyl-carrier protein] <=> 3-Oxooctanoyl-[acp] + CO2 + Acyl-carrier protein (R04957, EC 2.3.1.179, 2.3.1.41). Catalysed by 3-oxoacyl-[acyl-carrier-protein] synthase I: Mfla_1893; 3-oxoacyl-[acyl-carrier-protein] synthase II: Mfla_1503.
(10) 3-Oxooctanoyl-[acp] <=> (3R)-3-Hydroxyoctanoyl-[acyl-carrier protein]. (3R)-3-Hydroxyoctanoyl-[acyl-carrier protein] + NADP+ <=> 3-Oxooctanoyl-[acp] + NADPH + H+ (R04536, EC 1.1.1.100). Catalysed by 3-oxoacyl-[acyl-carrier protein] reductase: Mfla_1505, Mfla_2669, Mfla_1785.
(11) (3R)-3-Hydroxyoctanoyl-[acyl-carrier protein] <=> trans-Oct-2-enoyl-[acp]. (3R)-3-Hydroxyoctanoyl-[acyl-carrier protein] <=> trans-Oct-2-enoyl-[acp] + H2O (R04537, EC 4.2.1.59). Catalysed by 3-hydroxyacyl-[acyl-carrier protein] dehydratase / trans-2-decenoyl-[acyl-carrier protein] isomerase: Mfla_1894; 3-hydroxyacyl-[acyl-carrier-protein] dehydratase: Mfla_1519.
(12) trans-Oct-2-enoyl-[acp] <=> Octanoyl-[acp]. Octanoyl-[acp] + NAD+ <=> trans-Oct-2-enoyl-[acp] + NADH + H+ (R04958, EC 1.3.1.9). Catalysed by enoyl-[acyl-carrier protein] reductase / trans-2-enoyl-CoA reductase (NAD+): Mfla_1676.
(13) Octanoyl-[acp] + Malonyl-[acyl-carrier protein] => 3-Oxodecanoyl-[acp]. Octanoyl-[acp] + Malonyl-[acyl-carrier protein] <=> 3-Oxodecanoyl-[acp] + CO2 + Acyl-carrier protein (R04960, EC 2.3.1.179, 2.3.1.41). Catalysed by 3-oxoacyl-[acyl-carrier-protein] synthase I: Mfla_1893; 3-oxoacyl-[acyl-carrier-protein] synthase II: Mfla_1503.
(14) 3-Oxodecanoyl-[acp] <=> (3R)-3-Hydroxydecanoyl-[acyl-carrier protein]. (3R)-3-Hydroxydecanoyl-[acyl-carrier protein] + NADP+ <=> 3-Oxodecanoyl-[acp] + NADPH (R04534, EC 1.1.1.100). Catalysed by 3-oxoacyl-[acyl-carrier protein] reductase: Mfla_1505, Mfla_2669, Mfla_1785.
(15) (3R)-3-Hydroxydecanoyl-[acyl-carrier protein] <=> trans-Dec-2-enoyl-[acp]. (3R)-3-Hydroxydecanoyl-[acyl-carrier protein] <=> trans-Dec-2-enoyl-[acp] + H2O (R04535, EC 4.2.1.59). Catalysed by 3-hydroxyacyl-[acyl-carrier protein] dehydratase / trans-2-decenoyl-[acyl-carrier protein] isomerase: Mfla_1894; 3-hydroxyacyl-[acyl-carrier-protein] dehydratase: Mfla_1519.
(16) trans-Dec-2-enoyl-[acp] <=> Decanoyl-[acp]. Decanoyl-[acp] + NAD+ <=> trans-Dec-2-enoyl-[acp] + NADH + H+ (R04961, EC 1.3.1.9). Catalysed by enoyl-[acyl-carrier protein] reductase / trans-2-enoyl-CoA reductase (NAD+): Mfla_1676.
(17) Decanoyl-[acp] + Malonyl-[acyl-carrier protein] => 3-Oxododecanoyl-[acp]. Decanoyl-[acp] + Malonyl-[acyl-carrier protein] <=> 3-Oxododecanoyl-[acp] + CO2 + Acyl-carrier protein (R04963, EC 2.3.1.179, 2.3.1.41). Catalysed by 3-oxoacyl-[acyl-carrier-protein] synthase I: Mfla_1893; 3-oxoacyl-[acyl-carrier-protein] synthase II: Mfla_1503.
(18) 3-Oxododecanoyl-[acp] <=> (3R)-3-Hydroxydodecanoyl-[acyl-carrier protein]. (3R)-3-Hydroxydodecanoyl-[acyl-carrier protein] + NADP+ <=> 3-Oxododecanoyl-[acp] + NADPH + H+ (R04964, EC 1.1.1.100). Catalysed by 3-oxoacyl-[acyl-carrier protein] reductase: Mfla_1505, Mfla_2669, Mfla_1785.
(19) (3R)-3-Hydroxydodecanoyl-[acyl-carrier protein] <=> trans-Dodec-2-enoyl-[acp]. (3R)-3-Hydroxydodecanoyl-[acyl-carrier protein] <=> trans-Dodec-2-enoyl-[acp] + H2O (R04965, EC 4.2.1.59). Catalysed by 3-hydroxyacyl-[acyl-carrier protein] dehydratase / trans-2-decenoyl-[acyl-carrier protein] isomerase: Mfla_1894; 3-hydroxyacyl-[acyl-carrier-protein] dehydratase: Mfla_1519.
(20) trans-Dodec-2-enoyl-[acp] <=> Dodecanoyl-[acyl-carrier protein]. Dodecanoyl-[acyl-carrier protein] + NAD+ <=> trans-Dodec-2-enoyl-[acp] + NADH + H+ (R04724, EC 1.3.1.9). Catalysed by enoyl-[acyl-carrier protein] reductase / trans-2-enoyl-CoA reductase (NAD+): Mfla_1676.
(21) Dodecanoyl-[acyl-carrier protein] + Malonyl-[acyl-carrier protein] => 3-Oxotetradecanoyl-[acp]. Dodecanoyl-[acyl-carrier protein] + Malonyl-[acyl-carrier protein] <=> 3-Oxotetradecanoyl-[acp] + CO2 + Acyl-carrier protein (R04726, EC 2.3.1.179, 2.3.1.41). Catalysed by 3-oxoacyl-[acyl-carrier-protein] synthase I: Mfla_1893; 3-oxoacyl-[acyl-carrier-protein] synthase II: Mfla_1503.
(22) 3-Oxotetradecanoyl-[acp] <=> (3R)-3-Hydroxytetradecanoyl-[acyl-carrier protein]. (3R)-3-Hydroxytetradecanoyl-[acyl-carrier protein] + NADP+ <=> 3-Oxotetradecanoyl-[acp] + NADPH + H+ (R04566, EC 1.1.1.100). Catalysed by 3-oxoacyl-[acyl-carrier protein] reductase: Mfla_1505, Mfla_2669, Mfla_1785.
(23) (3R)-3-Hydroxytetradecanoyl-[acyl-carrier protein] <=> trans-Tetradec-2-enoyl-[acp]. (3R)-3-Hydroxytetradecanoyl-[acyl-carrier protein] <=> trans-Tetradec-2-enoyl-[acp] + H2O (R04568, EC 4.2.1.59). Catalysed by 3-hydroxyacyl-[acyl-carrier protein] dehydratase / trans-2-decenoyl-[acyl-carrier protein] isomerase: Mfla_1894; 3-hydroxyacyl-[acyl-carrier-protein] dehydratase: Mfla_1519.
(24) trans-Tetradec-2-enoyl-[acp] <=> Tetradecanoyl-[acp]. Tetradecanoyl-[acp] + NAD+ <=> trans-Tetradec-2-enoyl-[acp] + NADH + H+ (R04966, EC 1.3.1.9). Catalysed by enoyl-[acyl-carrier protein] reductase / trans-2-enoyl-CoA reductase (NAD+): Mfla_1676.
(25) Tetradecanoyl-[acp] + Malonyl-[acyl-carrier protein] => 3-Oxohexadecanoyl-[acp]. Tetradecanoyl-[acp] + Malonyl-[acyl-carrier protein] <=> 3-Oxohexadecanoyl-[acp] + CO2 + Acyl-carrier protein (R04968, EC 2.3.1.179, 2.3.1.41). Catalysed by 3-oxoacyl-[acyl-carrier-protein] synthase I: Mfla_1893; 3-oxoacyl-[acyl-carrier-protein] synthase II: Mfla_1503.
(26) 3-Oxohexadecanoyl-[acp] <=> (3R)-3-Hydroxypalmitoyl-[acyl-carrier protein]. (3R)-3-Hydroxypalmitoyl-[acyl-carrier protein] + NADP+ <=> 3-Oxohexadecanoyl-[acp] + NADPH + H+ (R04543, EC 1.1.1.100). Catalysed by 3-oxoacyl-[acyl-carrier protein] reductase: Mfla_1505, Mfla_2669, Mfla_1785.
(27) (3R)-3-Hydroxypalmitoyl-[acyl-carrier protein] <=> trans-Hexadec-2-enoyl-[acp]. (3R)-3-Hydroxypalmitoyl-[acyl-carrier protein] <=> trans-Hexadec-2-enoyl-[acp] + H2O (R04544, EC 4.2.1.59). Catalysed by 3-hydroxyacyl-[acyl-carrier protein] dehydratase / trans-2-decenoyl-[acyl-carrier protein] isomerase: Mfla_1894; 3-hydroxyacyl-[acyl-carrier-protein] dehydratase: Mfla_1519.
(28) trans-Hexadec-2-enoyl-[acp] <=> Hexadecanoyl-[acp]. Hexadecanoyl-[acp] + NAD+ <=> trans-Hexadec-2-enoyl-[acp] + NADH + H+ (R04969, EC 1.3.1.9). Catalysed by enoyl-[acyl-carrier protein] reductase / trans-2-enoyl-CoA reductase (NAD+): Mfla_1676.

Fatty acid biosynthesis, initiation (module M00082, complete in this genome):
(1) Acetyl-CoA <=> Malonyl-CoA. ATP + Acetyl-CoA + HCO3- <=> ADP + Orthophosphate + Malonyl-CoA (R00742, EC 6.4.1.2). Catalysed by acetyl-CoA carboxylase, biotin carboxylase subunit: Mfla_0024; acetyl-CoA carboxylase carboxyl transferase subunit alpha: Mfla_1248; acetyl-CoA carboxylase carboxyl transferase subunit beta: Mfla_1696; acetyl-CoA carboxylase biotin carboxyl carrier protein: Mfla_0025.
(2) Malonyl-CoA => Malonyl-[acyl-carrier protein]. Malonyl-CoA + Acyl-carrier protein <=> CoA + Malonyl-[acyl-carrier protein] (R01626, EC 2.3.1.39). Catalysed by [acyl-carrier-protein] S-malonyltransferase: Mfla_1506.
(3) From the substrate of step 1: Acetyl-CoA => Acetyl-[acyl-carrier protein]. Reaction R01624. No gene is listed for this step.
(4) Acetyl-[acyl-carrier protein] + Malonyl-[acyl-carrier protein] => Acetoacetyl-[acp]. Reaction R04355 (Mfla_1893, Mfla_1503), as in step 1 of module M00083.
- Alternative to steps 3-4: Acetyl-CoA + Malonyl-[acyl-carrier protein] => Acetoacetyl-[acp]. Acetyl-CoA + Malonyl-[acyl-carrier protein] <=> Acetoacetyl-[acp] + CoA + CO2 (R10707, EC 2.3.1.180). Catalysed by 3-oxoacyl-[acyl-carrier-protein] synthase III: Mfla_1507, Mfla_2642.

Further reactions:
- Acyl-[acyl-carrier protein] + Malonyl-[acyl-carrier protein] => 3-Oxoacyl-[acyl-carrier protein]. Acyl-[acyl-carrier protein] + Malonyl-[acyl-carrier protein] <=> 3-Oxoacyl-[acyl-carrier protein] + CO2 + Acyl-carrier protein (R02768, EC 2.3.1.179, 2.3.1.41). Catalysed by 3-oxoacyl-[acyl-carrier-protein] synthase I: Mfla_1893; 3-oxoacyl-[acyl-carrier-protein] synthase II: Mfla_1503.
- 3-Oxoacyl-[acyl-carrier protein] <=> (3R)-3-Hydroxyacyl-[acyl-carrier protein]. (3R)-3-Hydroxyacyl-[acyl-carrier protein] + NADP+ <=> 3-Oxoacyl-[acyl-carrier protein] + NADPH + H+ (R02767, EC 1.1.1.100). Catalysed by 3-oxoacyl-[acyl-carrier protein] reductase: Mfla_1505, Mfla_2669, Mfla_1785.
- (3R)-3-Hydroxyacyl-[acyl-carrier protein] <=> trans-2,3-Dehydroacyl-[acyl-carrier protein]. (3R)-3-Hydroxyacyl-[acyl-carrier protein] <=> trans-2,3-Dehydroacyl-[acyl-carrier protein] + H2O (R10208, EC 4.2.1.59). Catalysed by 3-hydroxyacyl-[acyl-carrier protein] dehydratase / trans-2-decenoyl-[acyl-carrier protein] isomerase: Mfla_1894; 3-hydroxyacyl-[acyl-carrier-protein] dehydratase: Mfla_1519.
- trans-2,3-Dehydroacyl-[acyl-carrier protein] <=> Acyl-[acyl-carrier protein]. Acyl-[acyl-carrier protein] + NAD+ <=> trans-2,3-Dehydroacyl-[acyl-carrier protein] + NADH + H+ (R01403, EC 1.3.1.9). Catalysed by enoyl-[acyl-carrier protein] reductase / trans-2-enoyl-CoA reductase (NAD+): Mfla_1676.
- Hexadecanoyl-[acp] + Malonyl-[acyl-carrier protein] => 3-Oxostearoyl-[acp]. Hexadecanoyl-[acp] + Malonyl-[acyl-carrier protein] <=> 3-Oxostearoyl-[acp] + Acyl-carrier protein + CO2 (R07762, EC 2.3.1.179, 2.3.1.41). Catalysed by 3-oxoacyl-[acyl-carrier-protein] synthase I: Mfla_1893; 3-oxoacyl-[acyl-carrier-protein] synthase II: Mfla_1503.
- 3-Oxostearoyl-[acp] <=> (3R)-3-Hydroxyoctadecanoyl-[acyl-carrier protein]. 3-Oxostearoyl-[acp] + NADPH + H+ <=> (3R)-3-Hydroxyoctadecanoyl-[acyl-carrier protein] + NADP+ (R07763, EC 1.1.1.100). Catalysed by 3-oxoacyl-[acyl-carrier protein] reductase: Mfla_1505, Mfla_2669, Mfla_1785.
- (3R)-3-Hydroxyoctadecanoyl-[acyl-carrier protein] <=> (2E)-Octadecenoyl-[acp]. (3R)-3-Hydroxyoctadecanoyl-[acyl-carrier protein] <=> (2E)-Octadecenoyl-[acp] + H2O (R07764, EC 2.3.1.-, 4.2.1.-). Catalysed by 3-hydroxyacyl-[acyl-carrier-protein] dehydratase: Mfla_1519.
- trans-Dec-2-enoyl-[acp] <=> cis-Dec-3-enoyl-[acp] (R07639, EC 5.3.3.14). Catalysed by 3-hydroxyacyl-[acyl-carrier protein] dehydratase / trans-2-decenoyl-[acyl-carrier protein] isomerase: Mfla_1894.

Other genes on the map:
- Mfla_1504: acyl carrier protein [K02078]

Modules complete in this genome:
- Fatty acid biosynthesis, initiation (M00082)
- Fatty acid biosynthesis, elongation (M00083)
